Organism: Homo sapiens
Evidence: text mining, prediction, high-throughput screens or automatic expansion of pathway diagrams; not curated as such by hand

Text-mined or predicted regulation:
ESR1 (Estrogen receptor) induces transcription of [this gene product] [GEREDB; PMID 18041742]
Transcription factors without a cited paper, each regulates transcription of [this gene product]: CEBPA, CTCF, HNF4A, STAT1 [PAZAR, DoRothEA confidence D]; FOXA1 [ARACNe-GTEx, PAZAR, DoRothEA confidence D]

Intercellular roles and location: intracellular

Target: ANKRD30A
Identifier: Q9BXX3
Protein name: Ankyrin repeat domain-containing protein 30A